Pathway: Terpenoid backbone biosynthesis - Hyaena hyaena (striped hyena)
KEGG pathway hhv00900
Organism: Hyaena hyaena (striped hyena) (Eukaryotes > Animals > Mammals > Carnivora)
Genes are placed on KEGG's reference pathway by orthology. The organism may not use every step.
Class: Metabolism > Metabolism of terpenoids and polyketides

[C5 isoprenoid biosynthesis, mevalonate pathway (module M00095, complete in this genome)]
1. Acetyl-CoA <=> Acetoacetyl-CoA. 2 Acetyl-CoA <=> CoA + Acetoacetyl-CoA (R00238, EC 2.3.1.9). Catalysed by acetyl-CoA C-acetyltransferase: ACAT2 (120223332), 120224562.
2. Acetoacetyl-CoA + Acetyl-CoA => (S)-3-Hydroxy-3-methylglutaryl-CoA. (S)-3-Hydroxy-3-methylglutaryl-CoA + CoA <=> Acetyl-CoA + H2O + Acetoacetyl-CoA (R01978, EC 2.3.3.10). Catalysed by hydroxymethylglutaryl-CoA synthase: HMGCS1 (120233076), HMGCS2 (120247635).
3. (S)-3-Hydroxy-3-methylglutaryl-CoA => (R)-Mevalonate. (R)-Mevalonate + CoA + 2 NADP+ <=> (S)-3-Hydroxy-3-methylglutaryl-CoA + 2 NADPH + 2 H+ (R02082, EC 1.1.1.34). Catalysed by hydroxymethylglutaryl-CoA reductase (NADPH): 120226596, HMGCR (120240725).
4. (R)-Mevalonate => (R)-5-Phosphomevalonate. ATP + (R)-Mevalonate <=> ADP + (R)-5-Phosphomevalonate (R02245, EC 2.7.1.36). Catalysed by mevalonate kinase: MVK (120229977).
5. (R)-5-Phosphomevalonate => (R)-5-Diphosphomevalonate. ATP + (R)-5-Phosphomevalonate <=> ADP + (R)-5-Diphosphomevalonate (R03245, EC 2.7.4.2). Catalysed by phosphomevalonate kinase: PMVK (120244674).
6. (R)-5-Diphosphomevalonate => Isopentenyl diphosphate. ATP + (R)-5-Diphosphomevalonate <=> ADP + Orthophosphate + Isopentenyl diphosphate + CO2 (R01121, EC 4.1.1.33). Catalysed by diphosphomevalonate decarboxylase: MVD (120228246).
7. Isopentenyl diphosphate <=> Dimethylallyl diphosphate (R01123, EC 5.3.3.2). Catalysed by isopentenyl-diphosphate Delta-isomerase: IDI1 (120238067).

[C10-C20 isoprenoid biosynthesis, non-plant eukaryotes (module M00367, complete in this genome)]
1. Dimethylallyl diphosphate + Isopentenyl diphosphate => Geranyl diphosphate. Dimethylallyl diphosphate + Isopentenyl diphosphate <=> Diphosphate + Geranyl diphosphate (R01658, EC 2.5.1.1). Catalysed by farnesyl diphosphate synthase: FDPS (120244668); geranylgeranyl diphosphate synthase, type III: GGPS1 (120241829).
2. Geranyl diphosphate + Isopentenyl diphosphate => trans,trans-Farnesyl diphosphate. Geranyl diphosphate + Isopentenyl diphosphate <=> Diphosphate + trans,trans-Farnesyl diphosphate (R02003, EC 2.5.1.10). Catalysed by farnesyl diphosphate synthase: FDPS; geranylgeranyl diphosphate synthase, type III: GGPS1.
3. trans,trans-Farnesyl diphosphate + Isopentenyl diphosphate => Geranylgeranyl diphosphate. trans,trans-Farnesyl diphosphate + Isopentenyl diphosphate <=> Diphosphate + Geranylgeranyl diphosphate (R02061, EC 2.5.1.29). Catalysed by geranylgeranyl diphosphate synthase, type III: GGPS1.

[Further reactions]
* trans,trans-Farnesyl diphosphate => ditrans,polycis-Polyprenyl diphosphate. trans,trans-Farnesyl diphosphate + n Isopentenyl diphosphate <=> ditrans,polycis-Polyprenyl diphosphate + n Diphosphate (R05556, EC 2.5.1.87). Catalysed by ditrans,polycis-polyprenyl diphosphate synthase: DHDDS (120231115); dehydrodolichyl diphosphate syntase complex subunit NUS1: NUS1 (120241116).
* trans,trans-Farnesyl diphosphate => all-trans-Decaprenyl diphosphate. trans,trans-Farnesyl diphosphate + 7 Isopentenyl diphosphate <=> all-trans-Decaprenyl diphosphate + 7 Diphosphate (R09249, EC 2.5.1.91). Catalysed by decaprenyl-diphosphate synthase subunit 1: PDSS1 (120222622); decaprenyl-diphosphate synthase subunit 2: PDSS2 (120235230).
* trans,trans-Farnesyl diphosphate => S-Farnesyl protein. trans,trans-Farnesyl diphosphate + Protein-cysteine <=> S-Farnesyl protein + Diphosphate (R09844, EC 2.5.1.58). Catalysed by protein farnesyltransferase subunit beta: FNTB (120238402); protein farnesyltransferase/geranylgeranyltransferase type-1 subunit alpha: FNTA (120234020).
* S-Farnesyl protein => Protein C-terminal S-farnesyl-L-cysteine. S-Farnesyl protein + H2O <=> Protein C-terminal S-farnesyl-L-cysteine + Peptide (R09845, EC 3.4.24.84). Catalysed by STE24 endopeptidase: ZMPSTE24 (120247875); intramembrane prenyl-peptidase: RCE1 (120233872).
* Protein C-terminal S-farnesyl-L-cysteine => Protein C-terminal S-farnesyl-L-cysteine methyl ester. S-Adenosyl-L-methionine + Protein C-terminal S-farnesyl-L-cysteine <=> S-Adenosyl-L-homocysteine + Protein C-terminal S-farnesyl-L-cysteine methyl ester (R04496, EC 2.1.1.100). Catalysed by protein-S-isoprenylcysteine O-methyltransferase: ICMT (120245986).
* Farnesylcysteine => 2-trans,6-trans-Farnesal. Farnesylcysteine + Oxygen + H2O <=> 2-trans,6-trans-Farnesal + L-Cysteine + Hydrogen peroxide (R09562, EC 1.8.3.5, 1.8.3.6). Catalysed by prenylcysteine oxidase / farnesylcysteine lyase: PCYOX1 (120236635).

[Modules complete in this genome]
* C10-C20 isoprenoid biosynthesis, non-plant eukaryotes (M00367)
* C5 isoprenoid biosynthesis, mevalonate pathway (M00095)
